Organism: Auxenochlorella protothecoides. Proteins placed by automatic annotation (unreviewed entries).

Sub-pathway: (S)-dihydroorotate from bicarbonate
Step 1 of 3: carbamoyl-phosphate synthase (ammonia) (EC 6.3.4.16). Genes: F751_4142 (A0A087SPA9)
  hydrogencarbonate + NH4(+) + 2 ATP = carbamoyl phosphate + 2 ADP + phosphate + 2 H(+) [RHEA:18029]
Step 2 of 3: aspartate carbamoyltransferase (EC 2.1.3.2). Genes: F751_5181 (A0A087SQR6)
  carbamoyl phosphate + L-aspartate = N-carbamoyl-L-aspartate + phosphate + H(+) [RHEA:20013]

Sub-pathway: orotate from (S)-dihydroorotate (quinone route)
Step 1 of 1: dihydroorotate dehydrogenase (quinone) (EC 1.3.5.2). Genes: F751_0431 (A0A087SBE3)
  (S)-dihydroorotate + a quinone = orotate + a quinol [RHEA:30187]

Sub-pathway: UMP from orotate
Step 2 of 2: orotidine-5'-phosphate decarboxylase (EC 4.1.1.23); orotate phosphoribosyltransferase (EC 2.4.2.10). Genes: F751_6487 (A0A087STB4)
  orotidine 5'-phosphate + H(+) = UMP + CO2 [RHEA:11596]
  orotidine 5'-phosphate + diphosphate = orotate + 5-phospho-alpha-D-ribose 1-diphosphate [RHEA:10380]

Not placed at a step:
Other members. Genes: F751_5402 (A0A087SQ33), F751_4079 (A0A087ST61)

Pathway: UMP biosynthesis via de novo pathway (pyrimidine metabolism) in Auxenochlorella protothecoides.
